Transport, Outer Membrane in Dietzia maris DSM 43672
Subsystem of EMBL GEMs Dietzia maris DSM 43672, a genome-scale metabolic model of Dietzia maris DSM 43672. It holds 9 reactions.
The model file names no subsystems; reactions are grouped by the subsystem or pathway that their identifiers have in BiGG, VMH, KEGG or MetaCyc, so a group may be only a fragment of its pathway.

- 3-Methylbutanoic acid [extracellular space] <-> 3-Methylbutanoic acid [periplasm]. 3-methylbutanoic acid transport via diffusion (extracellular to periplasm), no gene assigned.
- 3-Oxoadipate [extracellular space] <-> 3-Oxoadipate [periplasm]. 3OXOADPt LPAREN ex RPAREN, no gene assigned.
- Arsenate [extracellular space] <-> Arsenate [periplasm]. Arsenate transporter (extracellular to periplasm), no gene assigned.
- Dodecanoate (n-C12:0) [extracellular space] -> Dodecanoate (n-C12:0) [periplasm]. Fatty acid (dodecanoate) transport via facilitated irreversible diffusion (extracellular to periplasm), no gene assigned.
- Fe-enterobactin [extracellular space] + H+ [periplasm] -> H+ [cytosol] + Fe-enterobactin [periplasm]. Fe-enterobactin transport via ton system (extracellular), no gene assigned.
- Octadecenoate (n-C18:1) [extracellular space] -> Octadecenoate (n-C18:1) [periplasm]. Octadecenoate (n-C18:1) transport via facilitated irreversible diffusion (extracellular to periplasm), no gene assigned.
- Protoheme [periplasm] -> Protoheme [extracellular space]. Protoheme transport irreversible out via diffusion (periplasm to extracellular), no gene assigned.
- H+ [periplasm] + Salmochelin-S4-Fe-III [extracellular space] -> H+ [cytosol] + Salmochelin-S4-Fe-III [periplasm]. Salmochelin S4 Fe III transport via ton system extracellular, no gene assigned.
- Uridine [extracellular space] <-> Uridine [periplasm]. Uridine transport via diffusion (extracellular to periplasm), no gene assigned.